# DNA damage response > nonhomologous end-joining (NHEJ) repair > LIG4-XRCC4 ligase complex > component XRCC4

Organism: Asparagus officinalis
Source: MapMan bin assignment (PLAZA 5.0)

Genes assigned to this bin (1):
- evm.TU.AsparagusV1_03.2858.V1.1

Identifier: 14.4.3.2
Parent bin: DNA damage response > nonhomologous end-joining (NHEJ) repair > LIG4-XRCC4 ligase complex
